A KEGG organism pathway
Organism: Candidatus Fermentithermobacillus carboniphilus (Prokaryotes > Bacteria > other Bacillota > Fermentithermobacillus)
Projected from a reference pathway through KEGG orthologs, so not all of it need apply to this organism.
Only part of this genome's gene assignments is listed here.

[Reactions]
  3-Oxohexanoyl-CoA <=> Butanoyl-CoA + Acetyl-CoA. Acetyl-CoA + Butanoyl-CoA <=> CoA + 3-Oxohexanoyl-CoA (R01177, EC 2.3.1.9). Catalysed by acetyl-CoA C-acetyltransferase: IMF26_10520.
  Acetoacetyl-CoA <=> Acetyl-CoA. 2 Acetyl-CoA <=> CoA + Acetoacetyl-CoA (R00238, EC 2.3.1.9). Catalysed by acetyl-CoA C-acetyltransferase: IMF26_10520.
  Primary alcohol <=> Aldehyde. Primary alcohol + NAD+ <=> Aldehyde + NADH + H+ (R00623, EC 1.1.1.1). Catalysed by alcohol dehydrogenase, propanol-preferring: IMF26_02670.

This pathway is Fatty acid degradation - Candidatus Fermentithermobacillus carboniphilus.
KEGG pathway fcz00071
Class: Metabolism > Lipid metabolism
